Pathway: Novobiocin biosynthesis - Flavobacterium sediminilitoris
KEGG pathway fsd00401
Organism: Flavobacterium sediminilitoris (Prokaryotes > Bacteria > Bacteroidota > Flavobacterium)
Derived from the reference map by orthology, which does not show that the pathway is active here.
Class: Metabolism > Biosynthesis of other secondary metabolites

[Reactions]
* L-Tyrosine <=> 3-(4-Hydroxyphenyl)pyruvate. L-Tyrosine + 2-Oxoglutarate <=> 3-(4-Hydroxyphenyl)pyruvate + L-Glutamate (R00734, EC 2.6.1.1, 2.6.1.9). Catalysed by aspartate aminotransferase: LXD69_02530, LXD69_16790; histidinol-phosphate aminotransferase: hisC (LXD69_14510).
* Prephenate => 3-(4-Hydroxyphenyl)pyruvate. Prephenate + NAD+ <=> 3-(4-Hydroxyphenyl)pyruvate + CO2 + NADH + H+ (R01728, EC 1.3.1.12). Catalysed by prephenate dehydrogenase: LXD69_03555.
